EMBL GEMs Arenimonas donghaensis DSM 18148 HO3 R19: Folate Metabolism
Organism: Arenimonas donghaensis DSM 18148 HO3 R19
11 reactions and 12 genes.
The model file names no subsystems; reactions are grouped by the subsystem or pathway that their identifiers have in BiGG, VMH, KEGG or MetaCyc, so a group may be only a fragment of its pathway.

1. Glycolaldehyde dehydrogenase (GCALDD), EC 1.2.1.21
   Glycolaldehyde + H2O + Nicotinamide adenine dinucleotide → Glycolate + 2 H+ + Nicotinamide adenine dinucleotide - reduced  (cytosol)

2. Glycine Cleavage System (GLYCL), EC 2.1.2.10
   Glycine + Nicotinamide adenine dinucleotide + 5,6,7,8-Tetrahydrofolate → CO2 + 5,10-Methylenetetrahydrofolate + Nicotinamide adenine dinucleotide - reduced + Ammonium  (cytosol)
   Genes: WP_034222341.1 and WP_034222628.1 and WP_034222631.1 and WP_034225934.1

3. Methylenetetrahydrofolate dehydrogenase (NADP) (MTHFD), EC 1.5.1.5
   5,10-Methylenetetrahydrofolate + Nicotinamide adenine dinucleotide phosphate ⇌ 5,10-Methenyltetrahydrofolate + Nicotinamide adenine dinucleotide phosphate - reduced  (cytosol)
   Genes: WP_051924221.1

4. Methenyltetrahydrofolate cyclohydrolase (MTHFC), EC 3.5.4.9
   H2O + 5,10-Methenyltetrahydrofolate ⇌ 10-Formyltetrahydrofolate + H+  (cytosol)
   Genes: WP_051924221.1

5. Tetrahydrofolate aminomethyltransferase (THFAT), EC 2.1.2.10
   H2O + 5,10-Methenyltetrahydrofolate → 5-Formyltetrahydrofolate + H+  (cytosol)
   Genes: WP_034225156.1

6. Aminomethyltransferase (FOMETRi), EC 2.1.2.10
   5-Formyltetrahydrofolate + H+ → H2O + 5,10-Methenyltetrahydrofolate  (cytosol)
   Genes: WP_051924607.1

7. 5 10 methylenetetrahydrofolatereductase  NADPH (MTHFR3), EC 1.5.1.20
   2 H+ + 5,10-Methylenetetrahydrofolate + Nicotinamide adenine dinucleotide phosphate - reduced → 5-Methyltetrahydrofolate + Nicotinamide adenine dinucleotide phosphate  (cytosol)
   Genes: WP_034225308.1

8. 2-amino-4-hydroxy-6-hydroxymethyldihydropteridine diphosphokinase (HPPK)
   ATP + 2 Amino 4 hydroxy 6 hydroxymethyl 7 8 dihydropteridine → AMP + H+ + 2 Amino 4 hydroxy 6 hydroxymethyl 7 8 dihydropteridine diphosphate  (cytosol)
   Genes: WP_034220919.1 or WP_051924492.1

9. Dihydropteroate synthase (FOLD3), EC 2.5.1.15
   4-Aminobenzoate + 2 Amino 4 hydroxy 6 hydroxymethyl 7 8 dihydropteridine diphosphate → Dihydropteroate + Diphosphate  (cytosol)
   Genes: WP_034220919.1 or WP_034225872.1

10. Dihydrofolate reductase (DHFOR2)
   7,8-Dihydrofolate + Nicotinamide adenine dinucleotide phosphate ⇌ Nicotinamide adenine dinucleotide phosphate - reduced + Folate  (cytosol)
   Genes: WP_034221762.1

11. Folate reductase (FOLR2), EC 1.5.1.3
   Nicotinamide adenine dinucleotide phosphate - reduced + Folate → 7,8-Dihydrofolate + Nicotinamide adenine dinucleotide phosphate  (cytosol)
   Genes: WP_034221762.1

Genes: WP_034221762.1, WP_034220919.1, WP_034225872.1, WP_051924607.1, WP_034222341.1, WP_034222628.1, WP_034222631.1, WP_034225934.1, WP_051924492.1, WP_051924221.1, WP_034225308.1, WP_034225156.1